# Protein biosynthesis > organelle machinery > plastidial ribosome > large ribosomal subunit proteome > component psRPL24

Organism: Amborella trichopoda
Source: MapMan bin assignment (PLAZA 5.0)

Genes assigned to this bin (1):
- ATR1088G047

Identifier: 17.7.2.1.22
Parent bin: Protein biosynthesis > organelle machinery > plastidial ribosome > large ribosomal subunit proteome
